Protein lipoylation via endogenous pathway in Shimia marina

Class: Protein modification. Proteins placed by automatic annotation (unreviewed entries).

Sub-pathway: protein N(6)-(lipoyl)lysine from octanoyl-[acyl-carrier-protein]
Step 1 of 2: lipoyl(octanoyl) transferase (EC 2.3.1.181). Genes: lipB (SHM7688_01604, A0A0N7LRZ1)
  octanoyl-[ACP] + L-lysyl-[protein] = N(6)-octanoyl-L-lysyl-[protein] + holo-[ACP] + H(+) [RHEA:17665]
Step 2 of 2: lipoyl synthase (EC 2.8.1.8). Genes: lipA (SHM7688_02847, A0A0P1FFA0)
  [[Fe-S] cluster scaffold protein carrying a second [4Fe-4S](2+) cluster] + N(6)-octanoyl-L-lysyl-[protein] + 2 oxidized [2Fe-2S]-[ferredoxin] + 2 S-adenosyl-L-methionine + 4 H(+) = [[Fe-S] cluster scaffold protein] + N(6)-[(R)-dihydrolipoyl]-L-lysyl-[protein] + 4 Fe(3+) + 2 hydrogen sulfide + 2 5'-deoxyadenosine + 2 L-methionine + 2 reduced [2Fe-2S]-[ferredoxin] [RHEA:16585]
